Organism: Mus musculus (translated from human by orthology)

Regulation collected from pathway and interaction resources:
1. Prkaca (cAMP-dependent protein kinase catalytic subunit alpha) activates [this gene product] [Adhesome, HPRD, HPRD-phos, PhosphoPoint, PhosphoSite, SIGNOR, Wang, iPTMnet, phosphoELM; PMID 11533025, 18578522, 18707149, 20166139, 12837751, 17603879, 18583710, 19401330, 21224395, 23979717, 31562188]
2. Fn1 (Fibronectin) activates [this gene product] [CellTalkDB, Fantom5, HPMR, HPRD, Lit-BM-17, Ramilowski2015, STRING, Wang, connectomeDB2020, iTALK; PMID 9842903, 11010812, 9117345, 19738201]
3. Vcam1 activates [this gene product] [BioGRID, CellTalkDB, Fantom5, HPMR, Lit-BM-17, Ramilowski2015, STRING, UniProt, Wang, connectomeDB2020, iTALK; PMID 22623428, 11751331, 19738201]
4. Mdk (Midkine) acts on [this gene product] [CellTalkDB, Fantom5, STRING, connectomeDB2020, iTALK; PMID 32196115, 15466886]
5. Adam11 (Disintegrin and metalloproteinase domain-containing protein 11) acts on [this gene product] [connectomeDB2020; PMID 28913673]
6. Adam23 (Disintegrin and metalloproteinase domain-containing protein 23) acts on [this gene product] [connectomeDB2020; PMID 28913673]
7. Adam28 (Disintegrin and metalloproteinase domain-containing protein 28) acts on [this gene product] [CellTalkDB, Fantom5, HPRD, Ramilowski2015, connectomeDB2020, iTALK; PMID 11724793]
8. Adam29 acts on [this gene product] [connectomeDB2020; PMID 28913673]
9. Adam7 (Disintegrin and metalloproteinase domain-containing protein 7) acts on [this gene product] [connectomeDB2020; PMID 15504110]
10. Cd14 (Monocyte differentiation antigen CD14) acts on [this gene product] [CellTalkDB, Cellinker, Fantom5, Ramilowski2015, connectomeDB2020, iTALK, talklr; PMID 17274987]
11. Csk (Tyrosine-protein kinase CSK) activates [this gene product] [Adhesome; PMID 10592173]
12. Cxcl12 (Stromal cell-derived factor 1) acts on [this gene product] [connectomeDB2020; PMID 29301984]
13. F13a1 (Coagulation factor XIII A chain) acts on [this gene product] [CellTalkDB, Cellinker, Fantom5, Ramilowski2015, STRING, connectomeDB2020, iTALK; PMID 10816592]
14. Gm21983 acts on [this gene product] [Cellinker; PMID 19200257]
15. Icam4 (Intercellular adhesion molecule 4) acts on [this gene product] [CellTalkDB, Cellinker, Fantom5, HPRD, Ramilowski2015, connectomeDB2020, iTALK; PMID 11435317]
16. Mia (Melanoma-derived growth regulatory protein) acts on [this gene product] [Cellinker; PMID 19200257]
17. Myc (Myc proto-oncogene protein) inhibits [this gene product] [SPIKE; PMID 17093053]
18. Prkar1a (cAMP-dependent protein kinase type I-alpha regulatory subunit) activates [this gene product] [HPRD, Wang; PMID 17369818]
19. Spon2 (Spondin-2) acts on [this gene product] [connectomeDB2020; PMID 29440144]
20. Spp1 activates [this gene product] [CellTalkDB, Fantom5, Ramilowski2015, Wang, connectomeDB2020, iTALK, talklr; PMID 19417209]
21. Tgm2 (Protein-glutamine gamma-glutamyltransferase 2) acts on [this gene product] [CellTalkDB, Fantom5, STRING, iTALK; PMID 32196115]
22. Thbs1 activates [this gene product] [CellTalkDB, Cellinker, Fantom5, Ramilowski2015, STRING, Wang, connectomeDB2020, iTALK; PMID 14699013]
23. Thbs2 (Thrombospondin-2) activates [this gene product] [CellTalkDB, Cellinker, Fantom5, Ramilowski2015, STRING, Wang, connectomeDB2020, iTALK; PMID 14699013]
24. Vcan acts on [this gene product] [CellTalkDB, Cellinker, Fantom5, HPRD, Ramilowski2015, iTALK; PMID 11083865]
25. Vegfd (Vascular endothelial growth factor D) acts on [this gene product] [CellTalkDB, Fantom5, STRING, iTALK; PMID 32196115]
26. Vwf activates [this gene product] [Cellinker, Wang; PMID 10816592]
27. Zbtb16 acts on [this gene product] [SPIKE; PMID 16158049]
28. Signalling regulators without a cited paper, each inhibits [this gene product]: Cbl [Wang]
29. Signalling regulators without a cited paper, each activates [this gene product]: Chad, Col11a1, Col1a1, Col1a2, Col2a1, Col3a1, Col4a1, Col4a2, Col4a4, Col4a6, Col5a1, Col5a2, Col5a3, Col6a1, Col6a2, Col6a3, Col6a6, Comp, Ibsp, Lama1, Lama2, Lama4, Lama5, Lamb1, Lamb2, Lamb3, Lamc1, Lamc2, Lamc3, Prkacb, Prkar1b, Rap1a, Rap1b, Reln, Rhoa, Thbs3, Thbs4, Tnc, Tnn, Tnr, Vtn [Wang]
30. Signalling regulators without a cited paper, each acts on [this gene product]: Prkx [HPRD, PhosphoSite, phosphoELM]
31. Foxp3 (Forkhead box protein P3) regulates transcription of [this gene product] [HTRIdb; PMID 20554955]
32. Mitf (Microphthalmia-associated transcription factor) induces transcription of [this gene product] [TFactS; PMID 1999537]
33. Pax6 (Paired box protein Pax-6) induces transcription of [this gene product] [Pavlidis2021; PMID 15161828]
34. Runx3 induces transcription of [this gene product] [ExTRI, GEREDB, NTNU.Curated; PMID 16164020]
35. Transcription factors without a cited paper, each regulates transcription of [this gene product]: Ets1 [ARACNe-GTEx, PAZAR, RegNetwork, TRED, DoRothEA confidence A]
36. Binding partners, no direction known: Cxcr4 [HINT, InnateDB; PMID 17077324, 18448868]; Eed [HPRD, InnateDB; PMID 9765275]; [this gene product] [HINT, HPRD, Lit-BM-17; PMID 14681217, 22232704, 9541595, 22623428]; Itgb1 [Adhesome, HINT, HPRD, IntAct, Lit-BM-17, SPIKE, Wang; PMID 10464311, 10694445, 1542691, 20159608, 7517944, 7523506, 8428973, 9685391, 14681217, 3546305, 11010812, 17145710]; Itgb7 [Adhesome, HINT, HPRD, IntAct, Lit-BM-17, SPIKE, Wang; PMID 12682249, 1542691, 22232704, 9040004, 14681217, 17145710]; Lgals8 [HINT, HPRD, InnateDB; PMID 10852818, 33961781, 18024965]; Lgals9 [HINT, InnateDB; PMID 18024965, 33961781]; Lpxn [Adhesome, HPRD; PMID 10604475]; Tgfb1i1 [Adhesome, HPRD; PMID 10604475]

Target: Itga4
Identifier: Q792F9